# Cytoskeleton organisation > microfilament network

Organism: Marchantia polymorpha
Source: MapMan bin assignment (MapMan store resource 538)

Cytoskeleton organisation > microfilament network > actin filament protein (3):
mapoly0016s0137, mapoly0016s0139, mapoly0134s0041

Cytoskeleton organisation > microfilament network > actin polymerisation (28):
mapoly0001s0106 mapoly0002s0013 mapoly0002s0131 mapoly0002s0253 mapoly0006s0028 mapoly0006s0266 mapoly0006s0298 mapoly0013s0121 mapoly0019s0138 mapoly0024s0078 mapoly0026s0075 mapoly0030s0115 mapoly0047s0045 mapoly0060s0011 mapoly0061s0057 mapoly0063s0047 mapoly0078s0045 mapoly0087s0075 mapoly0090s0056 mapoly0106s0026 mapoly0116s0052 mapoly0121s0042 mapoly0132s0041 mapoly0133s0047 mapoly0138s0020
mapoly0149s0023 mapoly0156s0006 mapoly0178s0012

Cytoskeleton organisation > microfilament network > actin organisation (2):
mapoly0044s0037, mapoly0074s0004

Cytoskeleton organisation > microfilament network > myosin microfilament-based motor protein activities (4):
mapoly0007s0099, mapoly0012s0190, mapoly0024s0124, mapoly0099s0038

Identifier: 20.2
Parent bin: Cytoskeleton organisation
Child terms with annotated genes: Cytoskeleton organisation > microfilament network > actin filament protein (3); Cytoskeleton organisation > microfilament network > actin polymerisation (28); Cytoskeleton organisation > microfilament network > actin organisation (2); Cytoskeleton organisation > microfilament network > myosin microfilament-based motor protein activities (4)
